Organism: Pseudolactococcus laudensis. Proteins placed by automatic annotation (unreviewed entries).

Member: D-alanine--[D-alanyl-carrier protein] ligase (EC 6.2.1.54). Genes: dltA (HZR21_05700, A0A7V8N120)
  holo-[D-alanyl-carrier protein] + D-alanine + ATP = D-alanyl-[D-alanyl-carrier protein] + AMP + diphosphate [RHEA:55132]
Other members. Genes: dltB (HZR21_05705, A0A7V8N0S9), dltD (HZR21_05715, A0A7V8N131), dltC (HZR21_05710, A0A7V8N1C5)

Pathway: lipoteichoic acid biosynthesis (cell wall biogenesis) in Pseudolactococcus laudensis.
